A pathway in Canis familiaris.

Steps of the pathway (the order is not curated; it follows the arrows of the diagram):
1. (Propionate, Acetate) leads to (Propionate, Acetate)
2. (Propionate, Acetate) is converted to [Lipolysis]
3. [Lipolysis] leads to Lipid storage [skeletal muscle cell] (dashed line)
4. Lipid storage [skeletal muscle cell] leads to [Insulin action] [skeletal muscle cell] (dashed line)
5. (Butyrate, Propionate) leads to (FFAR3, FFAR2) (dashed line)
6. (FFAR3, FFAR2) leads to PPARD [nucleus]
7. (FFAR3, FFAR2) leads to [AMPK activation] [skeletal muscle cell]
8. PPARD [nucleus] leads to [FA oxidation] [mitochondria]
9. [FA oxidation] [mitochondria] leads to Lipid storage [skeletal muscle cell] (dashed line)
10. [AMPK activation] [skeletal muscle cell] leads to Mitochondria
11. [AMPK activation] [skeletal muscle cell] leads to [Glycogen synthesis] [skeletal muscle cell]
12. [AMPK activation] [skeletal muscle cell] leads to [Glycolysis] [skeletal muscle cell]
13. [AMPK activation] [skeletal muscle cell] leads to SLC2A4 [skeletal muscle cell]
14. Short-chain fatty acid (SCFA) leads to (FFAR3, FFAR2)
15. (FFAR3, FFAR2) leads to SLC2A4 [skeletal muscle cell] (dashed line)
16. (FFAR3, FFAR2) leads to (GCG, PYY) (dashed line)
17. (GCG, PYY) leads to [Insulin action] [skeletal muscle cell] (dashed line)

Also drawn, without a connecting line: Plasma fatty acids

Gene products (6): FFAR3, PPARD, SLC2A4, FFAR2, GCG, PYY

Small molecules: Propionate (CHEBI:17272), Acetate (CHEBI:30089), Plasma fatty acids (CHEBI:35366), Short-chain fatty acid (SCFA) (CHEBI:26666), Butyrate (CHEBI:17968)

Pathway name: SCFA and skeletal muscle substrate metabolism
Canis familiaris pathway, WikiPathways WP4030
This pathway was inferred from Homo sapiens pathway WP4030.gpml (WP4030_r136176) with a 100.0% conversion rate.
Classified as: altered energy metabolic pathway; cell of skeletal muscle

The short-chain fatty acids (SCFA) acetate, propionate and butyrate can alter skeletal muscle metabolism both via direct and indirect mechanisms. Indirect mechanisms include the stimulation of glucagon like peptide 1 (GLP-1) and peptide YY (PYY) release via G-protein coupled receptor 41 (GPR41) and GPR43 signalling. Increased peripheral levels of these gut-derived satiety hormones induce the recruitment of microvasculature in skeletal muscle tissue and thereby contribute to improved insulin signalling. Furthermore SCFA induce a reduction in lipolysis in white adipose tissue (WAT), resulting in enhanced WAT lipid buffering capacity and decreased levels ectopic fat accumulation in skeletal muscle tissue. 

SCFA are also suggested to have direct effects on skeletal muscle metabolism, possibly via GPR41 and GPR43 signalling. SCFA  induce the activation of  adenosine monophosphate-activated protein kinase (AMPK), a key regulator in skeletal muscle cell metabolism. Activated AMPK induces several metabolic pathways including fatty acid oxidation and the synthesis of glycogen. Active AMPK also stimulates glucose uptake via translocation of glucose transporter type 4 (GLUT4) and decreases glycolysis. In addition to AMPK activation, SCFA might also induce peroxisome proliferator activated receptor delta (PPARD) expression, another process contributing to enhanced fat oxidation levels.

Linked pathways: Glycolysis; Glycogen synthesis; AMPK activation; FA oxidation; Insulin action; Lipolysis
Diagram labels: Nucleus; Gastrointestinal tract
References:
- Canfora EE et al. (2015) Short-chain fatty acids in control of body weight and insulin sensitivity Nat Rev Endocrinol.. PMID 26260141